S-adenosyl-L-methionine biosynthesis in Terribacillus aidingensis

Class: Amino-acid biosynthesis. Proteins placed by automatic annotation (unreviewed entries).

Sub-pathway: S-adenosyl-L-methionine from L-methionine
Step 1 of 1: methionine adenosyltransferase (EC 2.5.1.6). Genes: metK (SAMN05421503_1102, A0A285N980)
  L-methionine + ATP + H2O = S-adenosyl-L-methionine + phosphate + diphosphate [RHEA:21080]
